Organism: Eragrostis curvula
Source: MapMan bin assignment (PLAZA 5.0)

Genes assigned to this bin (4):
EJB05_38922, EJB05_52096, EJB05_20558, EJB05_13661

MapMan bin: Cell cycle organisation > cytokinesis > preprophase microtubule organization > microtubule-based motor protein (Kinesin-14)
Identifier: 13.4.1.6
Parent bin: Cell cycle organisation > cytokinesis > preprophase microtubule organization
